Organism: Botrytis galanthina. Proteins placed by automatic annotation (unreviewed entries).

Sub-pathway: D-ribose 5-phosphate from D-ribulose 5-phosphate (non-oxidative stage)
Step 1 of 1: ribose-5-phosphate isomerase (EC 5.3.1.6). Genes: BGAL_0519g00060 (A0A4S8QUL2)
  aldehydo-D-ribose 5-phosphate = D-ribulose 5-phosphate [RHEA:14657]

Sub-pathway: D-glyceraldehyde 3-phosphate and beta-D-fructose 6-phosphate from D-ribose 5-phosphate and D-xylulose 5-phosphate (non-oxidative stage)
Step 2 of 3: transaldolase (EC 2.2.1.2). Genes: BGAL_0030g00120 (A0A4S8R9D4)
  D-sedoheptulose 7-phosphate + D-glyceraldehyde 3-phosphate = D-erythrose 4-phosphate + beta-D-fructose 6-phosphate [RHEA:17053]

Sub-pathway: D-ribulose 5-phosphate from D-glucose 6-phosphate (oxidative stage)
Step 1 of 3: glucose-6-phosphate dehydrogenase (NADP(+)) (EC 1.1.1.49); glucose-6-phosphate dehydrogenase [NAD(P)(+)] (EC 1.1.1.363). Genes: BGAL_0467g00090 (A0A4S8QNK5)
  D-glucose 6-phosphate + NADP(+) = 6-phospho-D-glucono-1,5-lactone + NADPH + H(+) [RHEA:15841]
Step 2 of 3: 6-phosphogluconolactonase (EC 3.1.1.31). Genes: BGAL_0450g00020 (A0A4S8QLB9)
  6-phospho-D-glucono-1,5-lactone + H2O = 6-phospho-D-gluconate + H(+) [RHEA:12556]
Step 3 of 3: phosphogluconate dehydrogenase (NADP(+)-dependent, decarboxylating) (EC 1.1.1.44). Genes: BGAL_0558g00040 (A0A4S8QJS2), BGAL_0187g00050 (A0A4S8R0U0)
  6-phospho-D-gluconate + NADP(+) = D-ribulose 5-phosphate + CO2 + NADPH [RHEA:10116]

Sub-pathway: D-xylulose 5-phosphate from D-ribulose 5-phosphate (non-oxidative stage)
Step 1 of 1: ribulose-phosphate 3-epimerase (EC 5.1.3.1). Genes: BGAL_0059g00320 (A0A4S8R830)
  D-ribulose 5-phosphate = D-xylulose 5-phosphate [RHEA:13677]

Pathway: pentose phosphate pathway (carbohydrate degradation) in Botrytis galanthina.
